GMP biosynthesis in Shimia isoporae

Class: Purine metabolism. Proteins placed by automatic annotation (unreviewed entries).

Sub-pathway: GMP from XMP (L-Gln route)
Step 1 of 1: GMP synthase (glutamine-hydrolyzing) (EC 6.3.5.2). Genes: guaA (BXY66_1351, A0A4R1NLQ0)
  XMP + L-glutamine + ATP + H2O = GMP + L-glutamate + AMP + diphosphate + 2 H(+) [RHEA:11680]
